Pathway: Flagellar assembly - Paenibacillus riograndensis
KEGG pathway pri02040
Organism: Paenibacillus riograndensis (Prokaryotes > Bacteria > Bacilli > Paenibacillus)
Genes are placed on KEGG's reference pathway by orthology. The organism may not use every step.
Class: Cellular Processes > Cell motility

Genes
- PRIO_4080: flagellar basal-body rod protein FlgB [K02387]
- PRIO_4079: flagellar basal-body rod protein FlgC [K02388]
- PRIO_4070: flagellar basal-body rod modification protein FlgD [K02389]
- flgG (PRIO_4068): flagellar hook protein FlgE [K02390]
- PRIO_6306: flagellar basal-body rod protein FlgF [K02391]
- PRIO_6305: flagellar basal-body rod protein FlgG [K02392]
- PRIO_6281: flagellar hook-associated protein 1 [K02396]
- PRIO_6280: flagellar hook-associated protein 3 FlgL [K02397]
- PRIO_6283: hypothetical protein [K02398]
- flhA (PRIO_4057): flagellar biosynthesis protein FlhA [K02400]
- flhB (PRIO_4058): flagellar biosynthesis protein FlhB [K02401]
- PRIO_4048: RNA polymerase, sigma 28 subunit, FliA/WhiG subfamily [K02405]
- PRIO_6277: flagellin [K02406]
- PRIO_6275: flagellar hook-associated protein 2 [K02407]
- PRIO_4078: flagellar hook-basal body complex protein FliE [K02408]
- PRIO_4077: flagellar M-ring protein FliF [K02409]
- fliG (PRIO_4076): flagellar motor switch protein FliG [K02410]
- fliH (PRIO_4075): flagellar assembly protein FliH [K02411]
- fliI (PRIO_4074): flagellum-specific ATP synthase [K02412; EC 7.4.2.8]
- PRIO_4073: flagellar protein FliJ [K02413]
- PRIO_4071: flagellar hook-length control protein FliK [K02414]
- PRIO_4066: flagellar protein FliL [K02415]
- fliM (PRIO_4065): flagellar motor switch protein FliM [K02416]
- PRIO_4064: flagellar motor switch protein FliN [K02417]
- PRIO_4062: flagellar protein FliO/FliZ [K02418]
- fliP (PRIO_4061): flagellar biosynthesis protein FliP [K02419]
- PRIO_4060: flagellar biosynthesis protein FliQ [K02420]
- fliR (PRIO_4059): flagellar biosynthesis protein FliR [K02421]
- PRIO_6274: flagellar secretion chaperone FliS [K02422]
- PRIO_3061: amino acid ABC transporter [K02424]
- PRIO_6019: hypothetical protein [K02424]
- motA (PRIO_0095): Motility protein A [K02556]
- PRIO_6214: MotA/TolQ/ExbB proton channel [K02556]
- motB (PRIO_0094): Motility protein B [K02557]
- PRIO_6215: OmpA\/MotB domain protein [K02557]
- sigA (PRIO_5174): RNA polymerase primary sigma factor [K03086]
- PRIO_3741: hypothetical protein [K03092]
- PRIO_4955: hypothetical protein [K03092]
